Fatty acid degradation - Poriferisphaera corsica
KEGG pathway pcor00071
Organism: Poriferisphaera corsica (Prokaryotes > Bacteria > Planctomycetota > Poriferisphaera)
Projected from a reference pathway through KEGG orthologs, so not all of it need apply to this organism.
Class: Metabolism > Lipid metabolism

[Reactions]
* Hexadecanoic acid <=> Palmitoyl-CoA. ATP + Hexadecanoic acid + CoA <=> AMP + Palmitoyl-CoA + Diphosphate (R01280, EC 6.2.1.3). Catalysed by long-chain-fatty-acid---CoA ligase: lcfB (KS4_34090).
* Aldehyde <=> Fatty acid. Aldehyde + NAD+ + H2O <=> Fatty acid + NADH + H+ (R00631, EC 1.2.1.3). Catalysed by aldehyde dehydrogenase (NAD+): aldA (KS4_17510).

[Modules complete in this genome]
* beta-Oxidation, acyl-CoA synthesis (M00086)
